Glycosylphosphatidylinositol-anchor biosynthesis in Pocillopora damicornis

Class: Glycolipid biosynthesis. Proteins placed by automatic annotation (unreviewed entries).

Other members. Genes: pdam_00005210 (A0A3M6T4R2), pdam_00014751 (A0A3M6T9Z3), pdam_00005994 (A0A3M6TDB1), pdam_00012242 (A0A3M6TJT0), pdam_00010079 (A0A3M6TSS2), pdam_00015619 (A0A3M6TWS1), pdam_00025746 (A0A3M6TX15), pdam_00025747 (A0A3M6TX50), pdam_00007842 (A0A3M6TXL4), pdam_00015378 (A0A3M6U3W3), pdam_00017312 (A0A3M6U8E4), pdam_00003702 (A0A3M6UF41), pdam_00015638 (A0A3M6URG0), pdam_00002385 (A0A3M6UTF5), pdam_00013410 (A0A3M6UWS7), pdam_00009089 (A0A3M6V357)
